# Amino acid metabolism > biosynthesis > aspartate family > aspartate-derived amino acids > methionine > salvage pathway

Organism: Zea mays
Source: MapMan bin assignment (PLAZA 5.0)

Amino acid metabolism > biosynthesis > aspartate family > aspartate-derived amino acids > methionine > salvage pathway > methylthioadenosine nucleosidase (MTN) (2):
LOC100286299, LOC100193148

Amino acid metabolism > biosynthesis > aspartate family > aspartate-derived amino acids > methionine > salvage pathway > methylthioribose kinase (MTK) (1):
LOC100283015

Amino acid metabolism > biosynthesis > aspartate family > aspartate-derived amino acids > methionine > salvage pathway > methylthioribose-1-phosphate isomerase (MTI) (1):
- IDI2 (Methylthioribose-1-phosphate isomerase)

Amino acid metabolism > biosynthesis > aspartate family > aspartate-derived amino acids > methionine > salvage pathway > trifunctional methylthioribulose-1-phosphate dehydratase/enolase/phosphatase (DEP) (2):
- LOC100194257 (uncharacterized LOC100194257)
- LOC100282341 (Probable bifunctional methylthioribulose-1-phosphate dehydratase/enolase-phosphatase E1)

Amino acid metabolism > biosynthesis > aspartate family > aspartate-derived amino acids > methionine > salvage pathway > acireductone dioxygenase (ARD) (9):
- LOC100216585 (uncharacterized LOC100216585)
- LOC103643555 (1,2-dihydroxy-3-keto-5-methylthiopentene dioxygenase 4)
- Zm00001eb132600
- Zm00001eb133410
- Zm00001eb187180
- Zm00001eb218580
- Zm00001eb235160
- Zm00001eb302510
- Zm00001eb420260

Identifier: 4.1.2.2.6.4
Parent bin: Amino acid metabolism > biosynthesis > aspartate family > aspartate-derived amino acids > methionine
Child terms with annotated genes: Amino acid metabolism > biosynthesis > aspartate family > aspartate-derived amino acids > methionine > salvage pathway > methylthioadenosine nucleosidase (MTN) (2); Amino acid metabolism > biosynthesis > aspartate family > aspartate-derived amino acids > methionine > salvage pathway > methylthioribose kinase (MTK) (1); Amino acid metabolism > biosynthesis > aspartate family > aspartate-derived amino acids > methionine > salvage pathway > methylthioribose-1-phosphate isomerase (MTI) (1); Amino acid metabolism > biosynthesis > aspartate family > aspartate-derived amino acids > methionine > salvage pathway > trifunctional methylthioribulose-1-phosphate dehydratase/enolase/phosphatase (DEP) (2); Amino acid metabolism > biosynthesis > aspartate family > aspartate-derived amino acids > methionine > salvage pathway > acireductone dioxygenase (ARD) (9)
